Hippo signaling pathway - fly - Camelus ferus (Wild Bactrian camel)
KEGG pathway cfr04391
Organism: Camelus ferus (Wild Bactrian camel) (Eukaryotes > Animals > Mammals > Artiodactyla)
Derived from the reference map by orthology, which does not show that the pathway is active here.
Class: Environmental Information Processing > Signal transduction

Interactions and regulation (reference wiring, genes placed by orthology)
  Key: -> activation, -| inhibition, => induced expression, =| repressed expression, --- binding, -+- dissociation, ..> indirect effect, -/- lost interaction, ... state change.
  FJX1 -| DCHS1/DCHS2
  DCHS1/DCHS2 --- FAT4
  102514263 [CSNK1E] -> FAT4 (phosphorylation)
  LIX1L -> FAT4
  LLGL1/LLGL2 -| PRKCI
  PRKCI -> RASSF4/RASSF2 (indirect effect)
  RASSF4/RASSF2 -| STK3
  STK3 -> LATS2/LATS1; MOB1B/MOB1A (phosphorylation)
  LATS2/LATS1 -| YAP1 (phosphorylation)
  ACTB group (ACTB, ACTG1, 102509393 [ACTB_G1], 102516333 [ACTB_G1], 116660822 [ACTB_G1]) -| LATS2/LATS1 (indirect effect)
  RERE --- FAT4
  FJX1 -> FAT4
  TP63 -> STK3
  MAPK8/MAPK10/MAPK9 -| LATS2/LATS1 (indirect effect)
  NF2 --- WWC1
  NF2 -> SAV1
  WWC1 -> SAV1
  the complex of YAP1 + TEAD1 group (TEAD1, TEAD2, TEAD4, TEAD3) => CCNE2/CCNE1; MYC; WWC1; FJX1; CRB1/CRB2; WNT1
  CRB1/CRB2 --- CRB1/CRB2
  LIMD1/WTIP -| SAV1; LATS2/LATS1
  LLGL1/LLGL2 -| YAP1 (indirect effect)
  the complex of TSHZ3/TSHZ1/TSHZ2 + YAP1 => MYC

Genes
  WNT1 (102521780): proto-oncogene Wnt-1 [K03209]
  PPP2R1B (102505057): serine/threonine-protein phosphatase 2A 65 kDa regulatory subunit A beta isoform isoform X1 [K03456]
  PPP2R1A (102509649): serine/threonine-protein phosphatase 2A 65 kDa regulatory subunit A alpha isoform [K03456]
  102507360: partitioning defective protein 3 [K04237]
  PPP2R2C (102509034): protein phosphatase 2, regulatory subunit B, gamma isoform X1 [K04354]
  PPP2R2A (102514622): serine/threonine-protein phosphatase 2A 55 kDa regulatory subunit B alpha isoform isoform X3 [K04354]
  PPP2R2B (102517457): serine/threonine-protein phosphatase 2A 55 kDa regulatory subunit B beta isoform isoform X3 [K04354]
  MYC (102511086): myc proto-oncogene protein [K04377]
  PPP2CB (102509650): serine/threonine-protein phosphatase 2A catalytic subunit beta isoform [K04382; EC 3.1.3.16]
  PPP2CA (106728419): serine/threonine-protein phosphatase 2A catalytic subunit alpha isoform [K04382; EC 3.1.3.16]
  STK3 (102508082): serine/threonine-protein kinase 3 isoform X1 [K04412]
  MAPK8 (102503577): mitogen-activated protein kinase 8 isoform X1 [K04440; EC 2.7.11.24]
  MAPK10 (102509448): mitogen-activated protein kinase 10 isoform X1 [K04440; EC 2.7.11.24]
  MAPK9 (102518561): mitogen-activated protein kinase 9 isoform X1 [K04440; EC 2.7.11.24]
  SMAD1 (102514322): mothers against decapentaplegic homolog 1 isoform X1 [K04676]
  RERE (102516160): arginine-glutamic acid dipeptide repeats protein [K05628]
  102509393: actin, cytoplasmic 1 [K05692]
  ACTB (102514032): actin, cytoplasmic 1 [K05692]
  102516333: LOW QUALITY PROTEIN: actin, clone 302 [K05692]
  ACTG1 (102519581): actin, cytoplasmic 2 [K05692]
  116660822: actin, cytoplasmic 1-like isoform X1 [K05692]
  PRKCI (102522492): protein kinase C iota type [K06069; EC 2.7.11.13]
  PALS1 (102519089): MAGUK p55 subfamily member 5 isoform X1 [K06091]
  PARD6B (102520792): partitioning defective 6 homolog beta [K06093]
  PARD6G (102522569): partitioning defective 6 homolog gamma isoform X1 [K06093]
  PARD6A (102524518): partitioning defective 6 homolog alpha isoform X1 [K06093]
  LLGL1 (102509370): lethal(2) giant larvae protein homolog 1 isoform X1 [K06094]
  LLGL2 (102514271): LOW QUALITY PROTEIN: LLGL scribble cell polarity complex component 2 [K06094]
  MPDZ (102518227): LOW QUALITY PROTEIN: multiple PDZ domain protein [K06095]
  CCNE2 (102512815): G1/S-specific cyclin-E2 isoform X1 [K06626]
  CCNE1 (102516466): G1/S-specific cyclin-E1 [K06626]
  YWHAE (102513261): 14-3-3 protein epsilon isoform X1 [K06630]
  102524496: LOW QUALITY PROTEIN: 14-3-3 protein epsilon-like [K06630]
  MOB1B (102510242): MOB kinase activator 1 [K06685]
  MOB1A (102522862): MOB kinase activator 1 [K06685]
  LATS2 (102508656): serine\/threonine-protein kinase LATS2 isoform X1 [K08791; EC 2.7.11.1]
  LATS1 (102517134): serine\/threonine-protein kinase LATS1 [K08791; EC 2.7.11.1]
  102514263: casein kinase I isoform X1 [K08960; EC 2.7.11.1]
  TSHZ3 (102503850): teashirt [K09236]
  TSHZ1 (102512781): teashirt [K09236]
  TSHZ2 (102520284): teashirt [K09236]
  TEAD1 (102507228): transcriptional enhancer factor [K09448]
  TEAD2 (102509445): transcriptional enhancer factor [K09448]
  TEAD4 (102521635): transcriptional enhancer factor [K09448]
  TEAD3 (102522037): transcriptional enhancer factor [K09448]
  RASSF4 (102509276): Ras association domain-containing protein 2/4 [K09851]
  RASSF2 (102518291): Ras association domain-containing protein 2/4 [K09851]
  TP63 (102515861): tumor protein p63 [K10149]
  DLG1 (102508504): disks large homolog 1 isoform X1 [K12076]
  SCRIB (102521750): protein scribble homolog isoform X1 [K16175]
  YWHAQ (102509055): 14-3-3 protein theta [K16197]
  YWHAB (102513317): 14-3-3 protein beta/alpha [K16197]
  YWHAZ (102516588): 14-3-3 protein zeta/delta [K16197]
  DCHS1 (102519647): protocadherin-16/23 [K16507]
  DCHS2 (102523453): protocadherin-16/23 [K16507]
  FAT4 (102517089): protocadherin Fat 4 [K16669]
  LIX1L (102523434): LIX1-like protein [K16673]
  FJX1 (102505435): four-jointed box protein 1 [K16674]
  ZDHHC18 (102524205): palmitoyltransferase ZDHHC18 isoform X1 [K16675; EC 2.3.1.225]
  ZDHHC14 (102524408): probable palmitoyltransferase ZDHHC14 isoform X1 [K16675; EC 2.3.1.225]
  LPP (102514828): lipoma-prefererred partner [K16676]
  CRB1 (102513062): protein crumbs [K16681]
  CRB2 (102514171): protein crumbs [K16681]
  LIMD1 (102510091): LOW QUALITY PROTEIN: LIM domain-containing protein 1 [K16682]
  WTIP (102523507): Wilms tumor protein 1-interacting protein isoform X1 [K16682]
  NF2 (102522716): merlin isoform X1 [K16684]
  WWC1 (102506978): protein KIBRA [K16685]
  SAV1 (102515400): scaffold protein salvador [K16686]
  YAP1 (102513506): transcriptional coactivator YAP1 [K16687]
  DLG5 (102509399): discs large protein 5 [K24050]
